EMBL GEMs Endozoicomonas atrinae WP70: Fatty acid activation
Organism: Endozoicomonas atrinae WP70
4 reactions and 3 genes.
The model file names no subsystems; reactions are grouped by the subsystem or pathway that their identifiers have in BiGG, VMH, KEGG or MetaCyc, so a group may be only a fragment of its pathway.

1. Fatty acid  CoA ligase  hexadecanoate, EC 6.2.1.3
   ATP + CoA + Hexadecanoate (n-C16:0) => AMP + Palmitoyl-CoA (n-C16:0CoA) + Diphosphate  (cytosol)
   Genes: WP_066014223.1 or WP_066016620.1 or WP_066016681.1

2. Fatty acid  CoA ligase  hexadecenoate
   ATP + CoA + Hexadecenoate (n-C16:1) => AMP + Hexadecenoyl-CoA (n-C16:1CoA) + Diphosphate  (cytosol)
   Genes: WP_066016620.1 or WP_066016681.1

3. Fatty acid  CoA ligase  octadecenoate
   ATP + CoA + Octadecenoate (n-C18:1) => AMP + Octadecenoyl-CoA (n-C18:1CoA) + Diphosphate  (cytosol)
   Genes: WP_066016620.1 or WP_066016681.1

4. Fatty-acid--CoA ligase (octanoate), EC 6.2.1.3
   ATP + CoA + Octanoate (n-C8:0) => AMP + Octanoyl-CoA (n-C8:0CoA) + Diphosphate  (cytosol)

Genes: WP_066014223.1, WP_066016620.1, WP_066016681.1